A KEGG organism pathway
Organism: Paraburkholderia caffeinilytica (Prokaryotes > Bacteria > Betaproteobacteria > Paraburkholderia)
Projected from a reference pathway through KEGG orthologs, so not all of it need apply to this organism.

## Reaction sequence 1
(1) Sedoheptulose 7-phosphate <=> D-glycero-beta-D-manno-Heptose 7-phosphate (R05645, EC 5.3.1.28). Catalysed by D-sedoheptulose 7-phosphate isomerase: DSC91_005571.
(2) D-glycero-beta-D-manno-Heptose 7-phosphate => D-glycero-beta-D-manno-Heptose 1,7-bisphosphate. ATP + D-glycero-beta-D-manno-Heptose 7-phosphate <=> ADP + D-glycero-beta-D-manno-Heptose 1,7-bisphosphate (R05646, EC 2.7.1.167). Catalysed by D-glycero-beta-D-manno-heptose-7-phosphate kinase: DSC91_004392.
(3) D-glycero-beta-D-manno-Heptose 1,7-bisphosphate => D-glycero-beta-D-manno-Heptose 1-phosphate. D-glycero-beta-D-manno-Heptose 1,7-bisphosphate + H2O <=> D-glycero-beta-D-manno-Heptose 1-phosphate + Orthophosphate (R05647, EC 3.1.3.82). Catalysed by D-glycero-D-manno-heptose 1,7-bisphosphate phosphatase: DSC91_005852.
(4) D-glycero-beta-D-manno-Heptose 1-phosphate => ADP-D-glycero-beta-D-manno-heptose. ATP + D-glycero-beta-D-manno-Heptose 1-phosphate <=> Diphosphate + ADP-D-glycero-beta-D-manno-heptose (R05644, EC 2.7.7.70). Catalysed by D-glycero-beta-D-manno-heptose 1-phosphate adenylyltransferase: DSC91_005651.
(5) ADP-D-glycero-beta-D-manno-heptose <=> ADP-L-glycero-beta-D-manno-heptose (R05176, EC 5.1.3.20). Catalysed by ADP-L-glycero-D-manno-heptose 6-epimerase: DSC91_004391.

## Reaction sequence 2
(1) D-Ribulose 5-phosphate <=> D-Arabinose 5-phosphate. D-Arabinose 5-phosphate <=> D-Ribulose 5-phosphate (R01530, EC 5.3.1.13). Catalysed by arabinose-5-phosphate isomerase: DSC91_005771.
(2) D-Arabinose 5-phosphate => 3-Deoxy-D-manno-octulosonate 8-phosphate. 3-Deoxy-D-manno-octulosonate 8-phosphate + Orthophosphate <=> Phosphoenolpyruvate + D-Arabinose 5-phosphate + H2O (R03254, EC 2.5.1.55). Catalysed by 2-dehydro-3-deoxyphosphooctonate aldolase (KDO 8-P synthase): DSC91_003916.
(3) 3-Deoxy-D-manno-octulosonate 8-phosphate => 3-Deoxy-D-manno-octulosonate. 3-Deoxy-D-manno-octulosonate 8-phosphate + H2O <=> 3-Deoxy-D-manno-octulosonate + Orthophosphate (R03350, EC 3.1.3.45). Catalysed by 3-deoxy-D-manno-octulosonate 8-phosphate phosphatase (KDO 8-P phosphatase): DSC91_005770.
(4) 3-Deoxy-D-manno-octulosonate => CMP-3-deoxy-D-manno-octulosonate. CTP + 3-Deoxy-D-manno-octulosonate <=> Diphosphate + CMP-3-deoxy-D-manno-octulosonate (R03351, EC 2.7.7.38). Catalysed by 3-deoxy-manno-octulosonate cytidylyltransferase (CMP-KDO synthetase): DSC91_004608.

## Reaction sequence 3
(1) D-Glucose 1-phosphate => dTDP-glucose. dTTP + D-Glucose 1-phosphate <=> Diphosphate + dTDP-glucose (R02328, EC 2.7.7.24). Catalysed by glucose-1-phosphate thymidylyltransferase: DSC91_002468, DSC91_006043.
(2) dTDP-glucose => dTDP-4-oxo-6-deoxy-D-glucose. dTDP-glucose <=> dTDP-4-oxo-6-deoxy-D-glucose + H2O (R06513, EC 4.2.1.46). Catalysed by dTDP-glucose 4,6-dehydratase: DSC91_002466, DSC91_006042.
(3) dTDP-4-oxo-6-deoxy-D-glucose <=> dTDP-4-dehydro-beta-L-rhamnose (R06514, EC 5.1.3.13). Catalysed by dTDP-4-dehydrorhamnose 3,5-epimerase: DSC91_001422, DSC91_002469, DSC91_006044, DSC91_006575.
(4) dTDP-4-dehydro-beta-L-rhamnose => dTDP-L-rhamnose. dTDP-L-rhamnose + NADP+ <=> dTDP-4-dehydro-beta-L-rhamnose + NADPH + H+ (R02777, EC 1.1.1.133). Catalysed by dTDP-4-dehydrorhamnose reductase: DSC91_006045, DSC91_006451.

## Reaction sequence 4
(1) GDP-mannose => GDP-4-dehydro-6-deoxy-D-mannose. GDP-mannose <=> GDP-4-dehydro-6-deoxy-D-mannose + H2O (R00888, EC 4.2.1.47). Catalysed by GDPmannose 4,6-dehydratase: DSC91_006002, DSC91_007444.
(2) GDP-4-dehydro-6-deoxy-D-mannose => GDP-6-deoxy-D-talose. GDP-6-deoxy-D-talose + NAD+ <=> GDP-4-dehydro-6-deoxy-D-mannose + NADH + H+ (R03396, EC 1.1.1.135). Catalysed by GDP-6-deoxy-D-talose 4-dehydrogenase: DSC91_006041. Alternatively: GDP-6-deoxy-D-talose + NADP+ <=> GDP-4-dehydro-6-deoxy-D-mannose + NADPH + H+ (R03398, EC 1.1.1.135). Catalysed by GDP-6-deoxy-D-talose 4-dehydrogenase: DSC91_006041.

## Reaction sequence 5 (genes listed for only part of it)
(1) Sedoheptulose 7-phosphate <=> D-glycero-alpha-D-manno-Heptose 7-phosphate (R09769, EC 5.3.1.28). Catalysed by D-sedoheptulose 7-phosphate isomerase: DSC91_005571.
(2) D-glycero-alpha-D-manno-Heptose 7-phosphate => D-glycero-alpha-D-manno-Heptose 1,7-bisphosphate. Reaction R09770. No gene is listed for this step.
(3) D-glycero-alpha-D-manno-Heptose 1,7-bisphosphate => D-glycero-alpha-D-manno-Heptose 1-phosphate. D-glycero-alpha-D-manno-Heptose 1,7-bisphosphate + H2O <=> D-glycero-alpha-D-manno-Heptose 1-phosphate + Orthophosphate (R09771, EC 3.1.3.83). Catalysed by D-glycero-D-manno-heptose 1,7-bisphosphate phosphatase: DSC91_005852.
(4) D-glycero-alpha-D-manno-Heptose 1-phosphate => GDP-D-glycero-alpha-D-manno-heptose. Reaction R09772. No gene is listed for this step.

## Further reactions
UDP-glucose => UDP-glucuronate. UDP-glucose + H2O + 2 NAD+ <=> UDP-glucuronate + 2 NADH + 2 H+ (R00286, EC 1.1.1.22). Catalysed by UDPglucose 6-dehydrogenase: DSC91_002465, DSC91_004393, DSC91_007434.
UDP-L-Ara4FN => Undecaprenyl phosphate alpha-L-Ara4FN. UDP-L-Ara4FN + di-trans,poly-cis-Undecaprenyl phosphate <=> Undecaprenyl phosphate alpha-L-Ara4FN + UDP (R07661, EC 2.4.2.53). Catalysed by undecaprenyl-phosphate 4-deoxy-4-formamido-L-arabinose transferase: DSC91_007051.
CDP-4-dehydro-6-deoxy-D-glucose => CDP-4-dehydro-3,6-dideoxy-D-glucose. CDP-4-dehydro-3,6-dideoxy-D-glucose + NAD+ + H2O <=> CDP-4-dehydro-6-deoxy-D-glucose + NADH + H+ (R03391, EC 1.17.1.1). Catalysed by CDP-4-dehydro-6-deoxyglucose reductase, E3: DSC91_004542.
CDP-4-dehydro-6-deoxy-D-glucose => CDP-4-dehydro-3,6-dideoxy-D-glucose. CDP-4-dehydro-3,6-dideoxy-D-glucose + NADP+ + H2O <=> CDP-4-dehydro-6-deoxy-D-glucose + NADPH + H+ (R03392, EC 1.17.1.1). Catalysed by CDP-4-dehydro-6-deoxyglucose reductase, E3: DSC91_004542.
GDP-4-dehydro-6-deoxy-D-mannose => GDP-L-fucose. GDP-L-fucose + NADP+ <=> GDP-4-dehydro-6-deoxy-D-mannose + NADPH + H+ (R05692, EC 1.1.1.271). Catalysed by GDP-L-fucose synthase: DSC91_006003.
UDP-N-acetyl-alpha-D-glucosamine <=> UDP-N-acetyl-D-mannosamine (R00420, EC 5.1.3.14). Catalysed by UDP-N-acetylglucosamine 2-epimerase (non-hydrolysing): DSC91_006051, DSC91_006579.
D-Mannose 1-phosphate <=> GDP-mannose. GTP + D-Mannose 1-phosphate <=> Diphosphate + GDP-mannose (R00885, EC 2.7.7.13). Catalysed by mannose-1-phosphate guanylyltransferase / mannose-6-phosphate isomerase: DSC91_002478, DSC91_006969, DSC91_007432.
D-Glucose 1-phosphate <=> UDP-glucose. UTP + D-Glucose 1-phosphate <=> Diphosphate + UDP-glucose (R00289, EC 2.7.7.9). Catalysed by UTP--glucose-1-phosphate uridylyltransferase: DSC91_001420, DSC91_004166, DSC91_007455.
N-Acetyl-alpha-D-glucosamine 1-phosphate => UDP-N-acetyl-alpha-D-glucosamine. UTP + N-Acetyl-alpha-D-glucosamine 1-phosphate <=> Diphosphate + UDP-N-acetyl-alpha-D-glucosamine (R00416, EC 2.7.7.23). Catalysed by bifunctional UDP-N-acetylglucosamine pyrophosphorylase / glucosamine-1-phosphate N-acetyltransferase: DSC91_005120.

The pathway described above: O-Antigen nucleotide sugar biosynthesis - Paraburkholderia caffeinilytica
KEGG pathway pcaf00541
Class: Metabolism > Glycan biosynthesis and metabolism

## Modules complete in this genome
CMP-KDO biosynthesis, ribulose-5P => CMP-KDO (M00063)
ADP-LDmanHep biosynthesis, sedoheptulose-7P => ADP-LDmanHep (M00064)
dTDP-L-Rha biosynthesis, Glc-1P => dTDP-L-Rha (M00793)
GDP-L-Fuc biosynthesis, GDP-Man => GDP-L-Fuc (M01016)
GDP-6-deoxy-Tal biosynthesis, GDP-Man => GDP-6-deoxy-Tal (M01019)
